One subsystem of EMBL GEMs Caedibacter varicaedens, a genome-scale metabolic model of Caedibacter varicaedens: 7 reactions and 2 genes.
The model file names no subsystems; reactions are grouped by the subsystem or pathway that their identifiers have in BiGG, VMH, KEGG or MetaCyc, so a group may be only a fragment of its pathway.

reaction | equation | compartment | EC | gene rule | PMID
Phenylalanine transaminase | 2-Oxoglutarate + L-Phenylalanine <=> L-Glutamate + Phenylpyruvate | cytosol | 2.6.1.9 | WP_062140873.1 | -
Tyrosine transaminase | 2-Oxoglutarate + L-Tyrosine <=> 3-(4-Hydroxyphenyl)pyruvate + L-Glutamate | cytosol | 2.6.1.1, 2.6.1.5, 2.6.1.57 | WP_062140873.1 | -
Indolepyruvate ferredoxin oxidoreductase (hydroxyphenylpyvurate) | 3-(4-Hydroxyphenyl)pyruvate + CoA + Ferredoxin (oxidized form 4:2) <=> CO2 + H+ + 4 Hydroxyphenylacetyl CoA C29H42N7O18P3S + Ferredoxin (reduced form 4:2) | cytosol | - | - | -
Indolepyruvate ferredoxin oxidoreductase (phenylpyvurate) | CoA + Phenylpyruvate + Ferredoxin (oxidized form 4:2) <=> CO2 + H+ + Phenylacetyl-CoA + Ferredoxin (reduced form 4:2) | cytosol | - | - | -
Shikimate kinase | ATP + Shikimate => ADP + H+ + Shikimate 5-phosphate | cytosol | 2.7.1.71 | WP_062140541.1 | -
3-phosphoshikimate 1-carboxyvinyltransferase | Phosphoenolpyruvate + Shikimate 5-phosphate <=> 5-O-(1-Carboxyvinyl)-3-phosphoshikimate + Phosphate | cytosol | 2.5.1.19 | - | -
Chorismate synthase | 5-O-(1-Carboxyvinyl)-3-phosphoshikimate => Chorismate + Phosphate | cytosol | 4.2.3.5 | - | -

Genes: WP_062140873.1, WP_062140541.1

Subsystem: Tyrosine, Tryptophan, and Phenylalanine Metabolism